Organism: Hoylesella marshii DSM 16973 = JCM 13450. Proteins placed by automatic annotation (unreviewed entries).

Member: thymidylate synthase (EC 2.1.1.45). Genes: thyA (HMPREF0658_0910, E0NRV9)
  dUMP + (6R)-5,10-methylene-5,6,7,8-tetrahydrofolate = 7,8-dihydrofolate + dTMP [RHEA:12104]

Pathway: dTTP biosynthesis (pyrimidine metabolism) in Hoylesella marshii DSM 16973 = JCM 13450.
